Organism: Rattus norvegicus (translated from human by orthology)
Evidence: text mining, prediction, high-throughput screens or automatic expansion of pathway diagrams; not curated as such by hand

Text-mined or predicted regulation:
- Hnf4a induces transcription of [this gene product] [ExTRI, GEREDB, PAZAR, DoRothEA confidence D; PMID 11994307, 8288597, 8496174]
- Transcription factors without a cited paper, each regulates transcription of [this gene product]: A0A8I5ZMQ8, Egr1, Gata2 [PAZAR, DoRothEA confidence D]

Target: Otc
Identifier: P00481
Protein name: Ornithine transcarbamylase, mitochondrial